MapMan bin: Protein translocation > nucleus > nucleocytoplasmic transport > nuclear pore complex (NPC) > inner ring
Species: Arabidopsis thaliana
Database: MapMan bin assignment (Mercator4 X4, Ensembl Plants 39)
Identifier: 23.5.1.1.2
Parent bin: Protein translocation > nucleus > nucleocytoplasmic transport > nuclear pore complex (NPC)
Child terms with annotated genes: Protein translocation > nucleus > nucleocytoplasmic transport > nuclear pore complex (NPC) > inner ring > NUP205 scaffold nucleoporin (1); Protein translocation > nucleus > nucleocytoplasmic transport > nuclear pore complex (NPC) > inner ring > NUP188 scaffold nucleoporin (1)

Protein translocation > nucleus > nucleocytoplasmic transport > nuclear pore complex (NPC) > inner ring > NUP205 scaffold nucleoporin (1):
EMB3142

Protein translocation > nucleus > nucleocytoplasmic transport > nuclear pore complex (NPC) > inner ring > NUP188 scaffold nucleoporin (1):
- AT4G38760 (nucleoporin (DUF3414))
